Organism: Spinactinospora alkalitolerans. Proteins placed by automatic annotation (unreviewed entries).

Member: glycine hydroxymethyltransferase (EC 2.1.2.1). Genes: glyA (HDA32_003152, A0A852TYG5), glyA (HDA32_004484, A0A852U5K7)
  (6R)-5,10-methylene-5,6,7,8-tetrahydrofolate + glycine + H2O = (6S)-5,6,7,8-tetrahydrofolate + L-serine [RHEA:15481]
Member: methylenetetrahydrofolate reductase (NADH) (EC 1.5.1.54); methylenetetrahydrofolate reductase [NAD(P)H] (EC 1.5.1.20). Genes: HDA32_001602 (A0A852TUD4), HDA32_003818 (A0A852TXM5)
  (6S)-5-methyl-5,6,7,8-tetrahydrofolate + NAD(+) = (6R)-5,10-methylene-5,6,7,8-tetrahydrofolate + NADH + H(+) [RHEA:19821]
Member: methenyltetrahydrofolate cyclohydrolase (EC 3.5.4.9); methylenetetrahydrofolate dehydrogenase (NADP(+)) (EC 1.5.1.5). Genes: folD (HDA32_004873, A0A852U4C1)
  (6R)-5,10-methenyltetrahydrofolate + H2O = (6R)-10-formyltetrahydrofolate + H(+) [RHEA:23700]
  (6R)-5,10-methylene-5,6,7,8-tetrahydrofolate + NADP(+) = (6R)-5,10-methenyltetrahydrofolate + NADPH [RHEA:22812]

Pathway: tetrahydrofolate interconversion (one-carbon metabolism) in Spinactinospora alkalitolerans.
